Biotin metabolism - Oenococcus oeni
KEGG pathway ooe00780
Organism: Oenococcus oeni (Prokaryotes > Bacteria > Bacilli > Oenococcus)
Genes are placed on KEGG's reference pathway by orthology. The organism may not use every step.
Class: Metabolism > Metabolism of cofactors and vitamins

Pimeloyl-ACP biosynthesis, BioC-BioH pathway, malonyl-ACP => pimeloyl-ACP (module M00572, partly present)
1) Malonyl-[acyl-carrier protein] => Malonyl-[acp] methyl ester. Reaction R09543. No gene is listed for this step.
2) Malonyl-[acp] methyl ester => 3-Ketoglutaryl-[acp] methyl ester. Malonyl-[acp] methyl ester + Malonyl-[acyl-carrier protein] <=> 3-Ketoglutaryl-[acp] methyl ester + CO2 + Acyl-carrier protein (R10115, EC 2.3.1.179). Catalysed by 3-oxoacyl-[acyl-carrier-protein] synthase II: OEOE_1588.
3) 3-Ketoglutaryl-[acp] methyl ester => 3-Hydroxyglutaryl-[acp] methyl ester. 3-Ketoglutaryl-[acp] methyl ester + NADPH + H+ <=> 3-Hydroxyglutaryl-[acp] methyl ester + NADP+ (R10116, EC 1.1.1.100). Catalysed by 3-oxoacyl-[acyl-carrier protein] reductase: OEOE_1589.
4) 3-Hydroxyglutaryl-[acp] methyl ester => Enoylglutaryl-[acp] methyl ester. 3-Hydroxyglutaryl-[acp] methyl ester <=> Enoylglutaryl-[acp] methyl ester + H2O (R10117, EC 4.2.1.59). Catalysed by 3-hydroxyacyl-[acyl-carrier-protein] dehydratase: OEOE_1586, OEOE_1595.
5) Enoylglutaryl-[acp] methyl ester => Glutaryl-[acp] methyl ester. Reaction R10118. No gene is listed for this step.
6) Glutaryl-[acp] methyl ester => 3-Ketopimeloyl-[acp] methyl ester. Glutaryl-[acp] methyl ester + Malonyl-[acyl-carrier protein] <=> 3-Ketopimeloyl-[acp] methyl ester + CO2 + Acyl-carrier protein (R10119, EC 2.3.1.179). Catalysed by 3-oxoacyl-[acyl-carrier-protein] synthase II: OEOE_1588.
7) 3-Ketopimeloyl-[acp] methyl ester => 3-Hydroxypimeloyl-[acp] methyl ester. 3-Ketopimeloyl-[acp] methyl ester + NADPH + H+ <=> 3-Hydroxypimeloyl-[acp] methyl ester + NADP+ (R10120, EC 1.1.1.100). Catalysed by 3-oxoacyl-[acyl-carrier protein] reductase: OEOE_1589.
8) 3-Hydroxypimeloyl-[acp] methyl ester => Enoylpimeloyl-[acp] methyl ester. 3-Hydroxypimeloyl-[acp] methyl ester <=> Enoylpimeloyl-[acp] methyl ester + H2O (R10121, EC 4.2.1.59). Catalysed by 3-hydroxyacyl-[acyl-carrier-protein] dehydratase: OEOE_1586, OEOE_1595.
9) Enoylpimeloyl-[acp] methyl ester => Pimeloyl-[acyl-carrier protein] methyl ester. Reaction R10122. No gene is listed for this step.
10) Pimeloyl-[acyl-carrier protein] methyl ester => Pimeloyl-[acyl-carrier protein]. Reaction R09725. No gene is listed for this step.

Further reactions
* Biotin => Biotinyl-5'-AMP. ATP + Biotin <=> Diphosphate + Biotinyl-5'-AMP (R01074, EC 6.3.4.15). Catalysed by BirA family transcriptional regulator, biotin operon repressor / biotin---[acetyl-CoA-carboxylase] ligase: OEOE_1596.
* Biotinyl-5'-AMP => Holo-[carboxylase]. Biotinyl-5'-AMP + Apo-[carboxylase] <=> AMP + Holo-[carboxylase] (R05145, EC 6.3.4.15). Catalysed by BirA family transcriptional regulator, biotin operon repressor / biotin---[acetyl-CoA-carboxylase] ligase: OEOE_1596.
